One subsystem of AGORA2 Parabacteroides distasonis ERR1022462, a genome-scale metabolic model of Parabacteroides distasonis ERR1022462, version 2.01: 6 reactions and 8 genes.
Reactions are grouped by the subsystem they have in other AGORA2 strains.

1. phenylacetate-CoA ligase (hydroxyphenylacetate), EC 6.2.1.-
   4-hydroxyphenylacetate + ATP + CoA ⇌ AMP + 4-Hydroxyphenylacetyl-CoA + Diphosphate  (cytoplasm)

2. indolepyruvate ferredoxin oxidoreductase (hydroxyphenylpyvurate), EC 1.2.7.8
   3-(4-hydroxyphenyl)pyruvate + CoA + Oxidized ferredoxin + H+ ⇌ CO2 + Reduced ferredoxin + 4-Hydroxyphenylacetyl-CoA  (cytoplasm)

3. prephenate dehydrogenase, EC 1.3.1.12
   NAD+ + Prephenate → 3-(4-hydroxyphenyl)pyruvate + CO2 + NADH  (cytoplasm)
   Genes: ERR1022462.contigs.RAST.CDS.4300

4. 4-Hydroxyphenylpyruvate:Oxygen Oxidoreductase, EC 1.13.11.27
   3-(4-hydroxyphenyl)pyruvate + O2 → CO2 + homogentisate  (cytoplasm)
   Genes: ERR1022462.contigs.RAST.CDS.3686

5. Tyrosine Transaminase, EC 2.6.1.1, 2.6.1.5, 2.6.1.57, 2.6.1.9
   2-Oxoglutarate + L-tyrosine ⇌ 3-(4-hydroxyphenyl)pyruvate + L-glutamate  (cytoplasm)
   Genes: ERR1022462.contigs.RAST.CDS.4340 or ERR1022462.contigs.RAST.CDS.3040 or ERR1022462.contigs.RAST.CDS.4298 or ERR1022462.contigs.RAST.CDS.2233 or ERR1022462.contigs.RAST.CDS.4374 or ERR1022462.contigs.RAST.CDS.4298 or (unknown gene and ERR1022462.contigs.RAST.CDS.3754)

6. PrephenateNADP+ oxidoreductase(decarboxylating), EC 1.3.1.13
   NADP+ + Prephenate → 3-(4-hydroxyphenyl)pyruvate + CO2 + NADPH  (cytoplasm)
   Genes: ERR1022462.contigs.RAST.CDS.4300

Subsystem: Tyrosine metabolism